Xuhuaishuia manganoxidans DY6-4
===============================

Carbohydrate-active enzymes of this genome, by CAZy family (locus or protein name [GenBank protein]).
Taxonomy ID: 1411903
Lineage: cellular organisms; Bacteria; Pseudomonadati; Pseudomonadota; Alphaproteobacteria; Rhodobacterales; Paracoccaceae; Xuhuaishuia
Glycoside Hydrolases (GH) in 16 proteins; GlycosylTransferases (GT) in 37 proteins; Polysaccharide Lyases (PL) in 2 proteins; Carbohydrate Esterases (CE) in 1 proteins; Carbohydrate-Binding Modules (CBM) in 2 proteins

GH3 (1): BV394_01050 [APX88488.1]
GH13 (1): BV394_00580 [APX90874.1]
GH19 (1): BV394_01910 [APX88636.1]
GH23 (6): BV394_15525 [APX91299.1]; BV394_02370 [APX88718.1]; BV394_00060 [APX88317.1]; BV394_06285 [APX91008.1]; BV394_15505 [APX91295.1]; BV394_10200 [APX90039.1]
GH102 (1): BV394_08905 [APX89819.1]
GH103 (3): BV394_09515 [APX89924.1]; BV394_11685 [APX91129.1]; BV394_10350 [APX90068.1]
GH108 (1): BV394_02860 [APX88800.1]
GHnc (2): BV394_08380 [APX89728.1]; BV394_05235 [APX89192.1]
GT2 (7): BV394_09235 [APX89875.1]; BV394_11005 [APX90188.1]; BV394_03495 [APX88907.1]; BV394_04115 [APX89012.1]; BV394_05785 [APX89287.1]; BV394_06050 [APX89332.1]; BV394_16085 [APX91409.1]
GT4 (11): BV394_15105 [APX91228.1]; BV394_16075 [APX91407.1]; BV394_04090 [APX89007.1]; BV394_09250 [APX89878.1]; BV394_03405 [APX90936.1]; BV394_09800 [APX89975.1]; BV394_04075 [APX89004.1]; BV394_04060 [APX89001.1]; BV394_16155 [APX91421.1]; BV394_16120 [APX91434.1]; BV394_09785 [APX89973.1]
GT14 (2): BV394_09260 [APX89880.1]; BV394_07670 [APX89605.1]
GT19 (1): BV394_02295 [APX88706.1]
GT25 (3): BV394_03740 [APX88950.1]; BV394_09790 [APX91088.1]; BV394_09780 [APX89972.1]
GT28 (1): BV394_13235 [APX90561.1]
GT30 (1): BV394_08520 [APX89755.1]
GT51 (4): BV394_09365 [APX91081.1]; BV394_14060 [APX90699.1]; BV394_10245 [APX90048.1]; BV394_01835 [APX88622.1]
GT107+GT107 (1): BV394_03305 [APX88876.1]
GT119 (2): BV394_04910 [APX89136.1]; BV394_13230 [APX90560.1]
GT121 (1): BV394_04110 [APX89011.1]
GTnc (3): BV394_13825 [APX90663.1]; BV394_15950 [APX91388.1]; BV394_09255 [APX89879.1]
PL12 (1): BV394_03410 [APX88893.1]
PLnc (1): BV394_16160 [APX91422.1]
CE11 (1): BV394_13280 [APX90569.1]
CBM50 (2): BV394_13735 [APX91181.1]; BV394_02945 [APX88816.1]